Organism: Penicillium coprophilum. Proteins placed by automatic annotation (unreviewed entries).

Member: deoxyhypusine monooxygenase (EC 1.14.99.29). Genes: LIA1 (PENCOP_c003G00249, A0A1V6UYS0)
  [eIF5A protein]-deoxyhypusine + AH2 + O2 = [eIF5A protein]-hypusine + A + H2O [RHEA:14101]

Pathway: eIF5A hypusination (protein modification) in Penicillium coprophilum.
